Mycolic acid biosynthesis in Mycobacterium dioxanotrophicus

Class: Lipid metabolism. Proteins placed by automatic annotation (unreviewed entries).

Member: enoyl-[acyl-carrier-protein] reductase (NADH) (EC 1.3.1.9). Genes: BTO20_18315 (A0A1Y0C5A8)
  a 2,3-saturated acyl-CoA + NAD(+) = a (2E)-enoyl-CoA + NADH + H(+) [RHEA:18177]
  a 2,3-saturated acyl-[ACP] + NAD(+) = a (2E)-enoyl-[ACP] + NADH + H(+) [RHEA:10240]
Other members. Genes: BTO20_13085 (A0A1Y0C2T0), BTO20_13090 (A0A1Y0C2T8), BTO20_06565 (A0A1Y0CDX1)
